Pathway: Diterpenoid biosynthesis - Tripterygium wilfordii (thunder duke vine)
KEGG pathway twl00904
Organism: Tripterygium wilfordii (thunder duke vine) (Eukaryotes > Plants > Eudicots > Bittersweet family)
Derived from the reference map by orthology, which does not show that the pathway is active here.
Class: Metabolism > Metabolism of terpenoids and polyketides

Gibberellin A12 biosynthesis, plants, GAPP => GA12 (module M00927, complete in this genome):
Step 1: Geranylgeranyl diphosphate <=> ent-Copalyl diphosphate (R02068, EC 5.5.1.13). Catalysed by ent-copalyl diphosphate synthase: 119982058, 119989499, 119990080.
Step 2: ent-Copalyl diphosphate => ent-Kaurene. ent-Copalyl diphosphate <=> ent-Kaurene + Diphosphate (R05092, EC 4.2.3.19). Catalysed by ent-kaurene synthase: 119988173, 119988174, 119988175.
Step 3: ent-Kaurene => Kaur-16-en-18-ol. ent-Kaurene + [Reduced NADPH---hemoprotein reductase] + Oxygen <=> Kaur-16-en-18-ol + [Oxidized NADPH---hemoprotein reductase] + H2O (R06291, EC 1.14.14.86). Catalysed by ent-kaurene oxidase: 120009866.
Step 4: Kaur-16-en-18-ol => Kaur-16-en-18-al. Kaur-16-en-18-ol + [Reduced NADPH---hemoprotein reductase] + Oxygen <=> Kaur-16-en-18-al + [Oxidized NADPH---hemoprotein reductase] + 2 H2O (R06292, EC 1.14.14.86). Catalysed by ent-kaurene oxidase: 120009866.
Step 5: Kaur-16-en-18-al => Kaur-16-en-18-oic acid. Kaur-16-en-18-al + [Reduced NADPH---hemoprotein reductase] + Oxygen <=> Kaur-16-en-18-oic acid + [Oxidized NADPH---hemoprotein reductase] + H2O (R06293, EC 1.14.14.86). Catalysed by ent-kaurene oxidase: 120009866.
Step 6: Kaur-16-en-18-oic acid => ent-7alpha-Hydroxykaur-16-en-19-oic acid. Reaction R06294. No gene is listed for this step.
Step 7: ent-7alpha-Hydroxykaur-16-en-19-oic acid => Gibberellin A12 aldehyde. Reaction R06295. No gene is listed for this step.
Step 8: Gibberellin A12 aldehyde => Gibberellin A12. Reaction R06297. No gene is listed for this step.

Further reactions:
- (E,E)-Geranyllinalool <=> (E,E)-4,8,12-Trimethyltrideca-1,3,7,11-tetraene. (E,E)-Geranyllinalool + [Reduced NADPH---hemoprotein reductase] + Oxygen <=> (E,E)-4,8,12-Trimethyltrideca-1,3,7,11-tetraene + But-3-en-2-one + [Oxidized NADPH---hemoprotein reductase] + 2 H2O (R10562, EC 1.14.14.58). Catalysed by trimethyltridecatetraene/dimethylnonatriene synthase: 120007177.

Modules complete in this genome:
- Gibberellin A12 biosynthesis, plants, GAPP => GA12 (M00927)
